Organism: Elaeis guineensis
Source: MapMan bin assignment (PLAZA 5.0)

Genes assigned to this bin (1):
- p5.00_sc00069_p0161

MapMan bin: RNA processing > RNA 3'-end processing > snRNA maturation > DSP snRNA processing complex > component DSP3/SIEL
Identifier: 16.3.2.1.3
Parent bin: RNA processing > RNA 3'-end processing > snRNA maturation > DSP snRNA processing complex
